A KEGG organism pathway
Organism: Leucobacter coleopterorum (Prokaryotes > Bacteria > Actinomycetota > Leucobacter)
The steps and any description are KEGG's general ones. This genome's genes are matched to them by orthology.
Only part of this genome's gene assignments is listed here.

[Genes]
  mmuM (G7066_07480): homocysteine S-methyltransferase [K00547; EC 2.1.1.10]

The pathway described above: Folate transport and metabolism - Leucobacter coleopterorum
KEGG pathway leb04981
Class: Organismal Systems > Digestive system
